Threonine and Lysine Metabolism in Sporosarcina ureae P17a
Subsystem of EMBL GEMs Sporosarcina ureae P17a, a genome-scale metabolic model of Sporosarcina ureae P17a. It holds 13 reactions and 15 genes.
The model file names no subsystems; reactions are grouped by the subsystem or pathway that their identifiers have in BiGG, VMH, KEGG or MetaCyc, so a group may be only a fragment of its pathway.

- L-Aspartate + ATP <-> 4-Phospho-L-aspartate + ADP in the cytosol. Aspartate kinase (EC 2.7.2.4), encoded by WP_083034480.1 or WP_083035337.1.
- L-Aspartate 4-semialdehyde + NADP+ + Phosphate <-> 4-Phospho-L-aspartate + H+ + NADPH in the cytosol. Aspartate-semialdehyde dehydrogenase (EC 1.2.1.11), encoded by WP_083035475.1.
- L-Homoserine + NADP+ <-> L-Aspartate 4-semialdehyde + H+ + NADPH in the cytosol. Homoserine dehydrogenase (NADPH) (EC 1.1.1.3), encoded by WP_083034481.1.
- L-Aspartate 4-semialdehyde + Pyruvate -> 2,3-Dihydrodipicolinate + H+ + 2 H2O in the cytosol. Dihydrodipicolinate synthase, encoded by WP_083035050.1.
- 2,3-Dihydrodipicolinate + H+ + NADPH -> NADP+ + 2,3,4,5-Tetrahydrodipicolinate in the cytosol. Dihydrodipicolinate reductase (NADPH) (EC 1.3.1.26), encoded by WP_083035603.1.
- H2O + Succinyl-CoA + 2,3,4,5-Tetrahydrodipicolinate -> CoA + N-Succinyl-2-L-amino-6-oxoheptanedioate in the cytosol. Tetrahydrodipicolinate succinylase (EC 2.3.1.117), encoded by WP_083033406.1.
- 2-Oxoglutarate + N-Succinyl-LL-2,6-diaminoheptanedioate <-> L-Glutamate + N-Succinyl-2-L-amino-6-oxoheptanedioate in the cytosol. Succinyldiaminopimelate transaminase (EC 2.6.1.17), encoded by WP_083034863.1.
- ATP + L-Homoserine -> ADP + H+ + O-Phospho-L-homoserine in the cytosol. Homoserine kinase (EC 2.7.1.39), encoded by WP_083034483.1.
- H2O + O-Phospho-L-homoserine -> Phosphate + L-Threonine in the cytosol. Threonine synthase (EC 4.2.3.1), encoded by WP_083034059.1 or WP_083034482.1.
- H2O + N-Succinyl-LL-2,6-diaminoheptanedioate -> LL-2,6-Diaminoheptanedioate + Succinate in the cytosol. Succinyl-diaminopimelate desuccinylase (EC 3.5.1.18), encoded by WP_083034723.1.
- LL-2,6-Diaminoheptanedioate <-> Meso-2,6-Diaminoheptanedioate in the cytosol. Diaminopimelate epimerase (EC 5.1.1.7), no gene assigned.
- Meso-2,6-Diaminoheptanedioate + H+ -> CO2 + L-Lysine in the cytosol. Diaminopimelate decarboxylase (EC 4.1.1.20), encoded by WP_083035553.1.
- H+ + L-Lysine -> 1,5-Diaminopentane + CO2 in the cytosol. Lysine decarboxylase (EC 4.1.1.18), encoded by WP_083033692.1 or WP_083034497.1.